A KEGG organism pathway
Organism: Rhodovulum sp. P5 (Prokaryotes > Bacteria > Alphaproteobacteria > Rhodovulum)
Projected from a reference pathway through KEGG orthologs, so not all of it need apply to this organism.

## Reaction sequence 1
Step 1: D-Fructose 6-phosphate => D-Glucosamine 6-phosphate. L-Glutamine + D-Fructose 6-phosphate <=> L-Glutamate + D-Glucosamine 6-phosphate (R00768, EC 2.6.1.16). Catalysed by glutamine---fructose-6-phosphate transaminase (isomerizing): RGUI_0450.
Step 2: D-Glucosamine 6-phosphate <=> alpha-D-Glucosamine 1-phosphate. alpha-D-Glucosamine 1-phosphate <=> D-Glucosamine 6-phosphate (R02060, EC 5.4.2.10). Catalysed by phosphoglucosamine mutase: RGUI_1174.
Step 3: alpha-D-Glucosamine 1-phosphate => N-Acetyl-alpha-D-glucosamine 1-phosphate. Acetyl-CoA + alpha-D-Glucosamine 1-phosphate <=> CoA + N-Acetyl-alpha-D-glucosamine 1-phosphate (R05332, EC 2.3.1.157). Catalysed by bifunctional UDP-N-acetylglucosamine pyrophosphorylase / glucosamine-1-phosphate N-acetyltransferase: RGUI_0449.
Step 4: N-Acetyl-alpha-D-glucosamine 1-phosphate => UDP-N-acetyl-alpha-D-glucosamine. UTP + N-Acetyl-alpha-D-glucosamine 1-phosphate <=> Diphosphate + UDP-N-acetyl-alpha-D-glucosamine (R00416, EC 2.7.7.23). Catalysed by bifunctional UDP-N-acetylglucosamine pyrophosphorylase / glucosamine-1-phosphate N-acetyltransferase: RGUI_0449.
Step 5: UDP-N-acetyl-alpha-D-glucosamine => UDP-N-acetyl-3-(1-carboxyvinyl)-D-glucosamine. Phosphoenolpyruvate + UDP-N-acetyl-alpha-D-glucosamine <=> UDP-N-acetyl-3-(1-carboxyvinyl)-D-glucosamine + Orthophosphate (R00660, EC 2.5.1.7). Catalysed by UDP-N-acetylglucosamine 1-carboxyvinyltransferase: RGUI_1101, RGUI_1124.
Step 6: UDP-N-acetyl-3-(1-carboxyvinyl)-D-glucosamine => UDP-N-acetylmuramate. UDP-N-acetylmuramate + NAD+ <=> UDP-N-acetyl-3-(1-carboxyvinyl)-D-glucosamine + NADH + H+ (R03191, EC 1.3.1.98). Catalysed by UDP-N-acetylmuramate dehydrogenase: RGUI_1098, RGUI_1893. Alternatively: UDP-N-acetylmuramate + NADP+ <=> UDP-N-acetyl-3-(1-carboxyvinyl)-D-glucosamine + NADPH + H+ (R03192, EC 1.3.1.98). Catalysed by UDP-N-acetylmuramate dehydrogenase: RGUI_1098, RGUI_1893.

## Reaction sequence 2
Step 1: alpha-D-Glucose => alpha-D-Glucose 6-phosphate. ATP + alpha-D-Glucose <=> ADP + alpha-D-Glucose 6-phosphate (R01786, EC 2.7.1.2). Catalysed by glucokinase: RGUI_3518.
Step 2: alpha-D-Glucose 6-phosphate <=> D-Glucose 1-phosphate. D-Glucose 1-phosphate <=> alpha-D-Glucose 6-phosphate (R00959, EC 5.4.2.2). Catalysed by phosphoglucomutase: RGUI_1793.
Step 3: D-Glucose 1-phosphate <=> UDP-glucose. UTP + D-Glucose 1-phosphate <=> Diphosphate + UDP-glucose (R00289, EC 2.7.7.9). Catalysed by UTP--glucose-1-phosphate uridylyltransferase: RGUI_2561.

## Reaction sequence 3
Step 1: D-Fructose 6-phosphate <=> D-Mannose 6-phosphate. D-Mannose 6-phosphate <=> D-Fructose 6-phosphate (R00772, EC 5.3.1.8). Catalysed by mannose-1-phosphate guanylyltransferase / mannose-6-phosphate isomerase: RGUI_4229.
Step 2: D-Mannose 6-phosphate <=> D-Mannose 1-phosphate (R01818, EC 5.4.2.8). Catalysed by phosphomannomutase: RGUI_2685.
Step 3: D-Mannose 1-phosphate <=> GDP-mannose. GTP + D-Mannose 1-phosphate <=> Diphosphate + GDP-mannose (R00885, EC 2.7.7.13). Catalysed by mannose-1-phosphate guanylyltransferase / mannose-6-phosphate isomerase: RGUI_4229.

## Reaction sequence 4
Step 1: UDP-glucose => UDP-glucuronate. UDP-glucose + H2O + 2 NAD+ <=> UDP-glucuronate + 2 NADH + 2 H+ (R00286, EC 1.1.1.22). Catalysed by UDPglucose 6-dehydrogenase: RGUI_3220.
Step 2: UDP-glucuronate <=> UDP-D-galacturonate (R01385, EC 5.1.3.6). Catalysed by UDP-glucuronate 4-epimerase: RGUI_3623.

## Reaction sequence 5 (genes listed for only part of it)
Step 1: 1,6-Anhydro-N-acetyl-beta-muramate => N-Acetylmuramic acid 6-phosphate. ATP + 1,6-Anhydro-N-acetyl-beta-muramate + H2O <=> ADP + N-Acetylmuramic acid 6-phosphate (R12755, EC 2.7.1.170). Catalysed by anhydro-N-acetylmuramic acid kinase: RGUI_1533.
Step 2: N-Acetylmuramic acid 6-phosphate => N-Acetylmuramate. Reaction R11785. No gene is listed for this step.
Step 3: N-Acetylmuramate => N-Acetylmuramic acid alpha-1-phosphate. N-Acetylmuramate + ATP <=> N-Acetylmuramic acid alpha-1-phosphate + ADP (R11024, EC 2.7.1.221). Catalysed by N-acetylmuramate 1-kinase: RGUI_2445.
Step 4: N-Acetylmuramic acid alpha-1-phosphate => UDP-N-acetylmuramate. N-Acetylmuramic acid alpha-1-phosphate + UTP <=> UDP-N-acetylmuramate + Diphosphate (R11025, EC 2.7.7.99). Catalysed by N-acetyl-alpha-D-muramate 1-phosphate uridylyltransferase: RGUI_2446.

## Further reactions
- N-Acetyl-D-glucosamine => N-Acetyl-alpha-D-glucosamine 1-phosphate. N-Acetyl-D-glucosamine + ATP <=> N-Acetyl-alpha-D-glucosamine 1-phosphate + ADP (R08968, EC 2.7.1.162, 2.7.1.-). Catalysed by N-acetylmuramate 1-kinase: RGUI_2445.
- Chitobiose => N-Acetyl-D-glucosamine. Chitobiose + H2O <=> 2 N-Acetyl-D-glucosamine (R00022, EC 3.2.1.52). Catalysed by beta-N-acetylhexosaminidase: RGUI_0760.
- alpha-D-Glucose 6-phosphate <=> beta-D-Fructose 6-phosphate (R02740, EC 5.3.1.9). Catalysed by glucose-6-phosphate isomerase: RGUI_2206.
- alpha-D-Glucose 6-phosphate <=> D-Fructose 6-phosphate (R13199, EC 5.3.1.9). Catalysed by glucose-6-phosphate isomerase: RGUI_2206.
- D-Glucose 1-phosphate <=> ADP-glucose. ATP + D-Glucose 1-phosphate <=> Diphosphate + ADP-glucose (R00948, EC 2.7.7.27). Catalysed by glucose-1-phosphate adenylyltransferase: RGUI_0392.
- D-Glucose 1-phosphate => dTDP-glucose. dTTP + D-Glucose 1-phosphate <=> Diphosphate + dTDP-glucose (R02328, EC 2.7.7.24). Catalysed by glucose-1-phosphate thymidylyltransferase: RGUI_4212.
- UDP-glucose => UDP-6-sulfoquinovose. UDP-glucose + Sulfite <=> UDP-6-sulfoquinovose + H2O (R05775, EC 3.13.1.1). Catalysed by UDP-sulfoquinovose synthase: RGUI_0249.
- D-Mannose => D-Mannose 6-phosphate. Protein N(pi)-phospho-L-histidine + D-Mannose <=> Protein histidine + D-Mannose 6-phosphate (R02630, EC 2.7.1.191). Catalysed by mannose PTS system EIIA component: RGUI_2895.
- D-Fructose => D-Fructose 6-phosphate. ATP + D-Fructose <=> ADP + D-Fructose 6-phosphate (R00760, EC 2.7.1.4). Catalysed by fructokinase: RGUI_1189.

## Compounds on the reference map, across all species
UDP-glucose; D-Glucose; UDP-N-acetyl-alpha-D-glucosamine; UDP-alpha-D-galactose; D-Fructose 6-phosphate; D-Fructose; GDP-mannose; D-Glucose 1-phosphate; CMP-N-acetylneuraminate; N-Acetyl-D-glucosamine; D-Mannose; UDP-glucuronate; D-Xylose; UDP-D-xylose; D-Glucuronate; UDP-N-acetyl-D-galactosamine; D-Arabinose; L-Arabinose; alpha-D-Glucose; N-Acetylneuraminate; D-Mannose 6-phosphate; GDP-L-fucose; D-Glucosamine; D-Galacturonate; D-Glucosamine 6-phosphate; N-Acetyl-D-glucosamine 6-phosphate; GDP-glucose; alpha-D-Galactose 1-phosphate; Chitin; ADP-glucose; CDP-glucose; UDP-D-galacturonate; D-Mannose 1-phosphate; N-Acetyl-D-mannosamine; alpha-D-Glucose 6-phosphate; Pectin; Chitosan; UDP-L-arabinose; GDP-D-mannuronate; alpha-D-Galactose; Ferricytochrome b5; Ferrocytochrome b5; L-Fucose; UDP-N-acetylmuramate; N-Acetyl-D-galactosamine; UDP-N-acetyl-D-mannosamine; CDP-4-dehydro-6-deoxy-D-glucose; GDP-4-dehydro-6-deoxy-D-mannose; UDP-apiose; Chitobiose; CDP-abequose; UDP-L-rhamnose; GDP-L-galactose; 1,4-beta-D-Xylan; Arabinan; N-Acetylmuramate; GDP-6-deoxy-D-talose; L-Fucose 1-phosphate; GDP-6-deoxy-D-mannose; N-Glycoloyl-neuraminate; CDP-3,6-dideoxy-D-glucose; CDP-3,6-dideoxy-D-mannose; CMP-N-glycoloylneuraminate; UDP-alpha-D-galactofuranose; beta-L-Arabinose 1-phosphate; 1-Phospho-alpha-D-galacturonate; UDP-4-dehydro-6-deoxy-D-glucose; N-Acetyl-D-mannosamine 6-phosphate; CDP-4-dehydro-3,6-dideoxy-D-glucose; N-Acetyl-alpha-D-glucosamine 1-phosphate; UDP-N-acetyl-2-amino-2-deoxy-D-glucuronate; UDP-2-acetamido-4-dehydro-2,6-dideoxyglucose; UDP-2-acetamido-4-amino-2,4,6-trideoxy-alpha-D-glucose; UDP-N-acetyl-3-(1-carboxyvinyl)-D-glucosamine; D-Glucuronate 1-phosphate; D-Glucosaminide; alpha-D-Glucosamine 1-phosphate; UDP-N-acetyl-D-mannosaminouronate; N-Acetylneuraminate 9-phosphate; D-Galactosamine 6-phosphate; UDP-6-sulfoquinovose; UDP-N-acetyl-D-galactosaminuronic acid; GDP-L-gulose; UDP-L-Ara4N; UDP-L-Ara4FN; UDP-L-Ara4O; Undecaprenyl phosphate alpha-L-Ara4FN; Undecaprenyl phosphate alpha-L-Ara4N; alpha-D-Arabinopyranose 1-phosphate; N-Acetylmuramic acid 6-phosphate; GDP-D-arabinopyranose; CDP-4-dehydro-3,6-dideoxy-D-glucose epimer; CDP-ascarylose; UDP-4-keto-rhamnose; N-Acetyl-alpha-D-galactosamine 1-phosphate; UDP-L-arabinofuranose; UDP-2,3-diacetamido-2,3-dideoxy-alpha-D-glucuronate; UDP-2,3-diacetamido-2,3-dideoxy-alpha-D-mannuronate; 1,6-Anhydro-N-acetyl-beta-muramate; UDP-2-acetamido-2,6-dideoxy-beta-L-arabino-hexos-4-ulose; UDP-4-amino-4,6-dideoxy-N-acetyl-beta-L-altrosamine; UDP-2,4-bis(acetamido)-2,4,6-trideoxy-beta-L-altropyranose; 2,4-Bis(acetamido)-2,4,6-trideoxy-beta-L-altropyranose; Pseudaminic acid; CMP-pseudaminic acid; UDP-N,N'-diacetylbacillosamine; UDP-2-acetamido-3-amino-2,3-dideoxy-alpha-D-glucuronate; UDP-2-acetamido-2-deoxy-alpha-D-ribo-hex-3-uluronate; N,N'-Diacetyllegionaminate; CMP-N,N'-diacetyllegionaminate; 2,4-Diacetamido-2,4,6-trideoxy-D-mannopyranose; GDP-4-amino-4,6-dideoxy-alpha-D-mannose; GDP-4-acetamido-4,6-dideoxy-alpha-D-mannose; 3-Deoxy-D-glycero-D-galacto-non-2-ulopyranosonate; N-Acetylmuramic acid alpha-1-phosphate; 3-Deoxy-D-glycero-D-galacto-non-2-ulopyranosonate 9-phosphate; CMP-3-deoxy-D-glycero-D-galacto-non-2-ulopyranosonate; alpha-D-Galactosamine 1-phosphate

Name of this pathway: Amino sugar and nucleotide sugar metabolism - Rhodovulum sp. P5
KEGG pathway rhc00520
Class: Metabolism > Carbohydrate metabolism

## Modules complete in this genome
- UDP-Glc biosynthesis, Glc => UDP-Glc (M00549)
- UDP-GlcNAc biosynthesis, prokaryotes, Fru-6P => UDP-GlcNAc (M00909)
- UDP-MurNAc biosynthesis, Fru-6P => UDP-MurNAc (M00995)
- UDP-GlcA/GalA biosynthesis, UDP-Glc => UDP-GlcA => UDP-GalA (M00999)
- GDP-Man biosynthesis, Fru-6P => GDP-Man (M01000)

## Related pathways
- Glycolysis / Gluconeogenesis; Pentose and glucuronate interconversions; Fructose and mannose metabolism; Galactose metabolism; Ascorbate and aldarate metabolism; Starch and sucrose metabolism; Polyketide sugar unit biosynthesis; Lipopolysaccharide biosynthesis; Peptidoglycan biosynthesis
